Protein glycosylation in Acinonyx jubatus

Class: Protein modification. Proteins placed by automatic annotation (unreviewed entries).

Member: alpha-1,3-mannosyl-glycoprotein 2-beta-N-acetylglucosaminyltransferase (EC 2.4.1.101). Genes: MGAT1 (A0A6J0AAX9)
  N(4)-(alpha-D-Man-(1->3)-[alpha-D-Man-(1->3)-[alpha-D-Man-(1->6)]-alpha-D-Man-(1->6)]-beta-D-Man-(1->4)-beta-D-GlcNAc-(1->4)-beta-D-GlcNAc)-L-asparaginyl-[protein] (N-glucan mannose isomer 5A1,2) + UDP-N-acetyl-alpha-D-glucosamine = N(4)-{beta-D-GlcNAc-(1->2)-alpha-D-Man-(1->3)-[alpha-D-Man-(1->3)-[alpha-D-Man-(1->6)]-alpha-D-Man-(1->6)]-beta-D-Man-(1->4)-beta-D-GlcNAc-(1->4)-beta-D-GlcNAc}-L-asparaginyl-[protein] + UDP + H(+) [RHEA:11456]
Member: alpha-1,6-mannosyl-glycoprotein 2-beta-N-acetylglucosaminyltransferase (EC 2.4.1.143). Genes: MGAT2 (A0A6J1ZWF5)
  an N(4)-{beta-D-GlcNAc-(1->2)-alpha-D-Man-(1->3)-[alpha-D-Man-(1->6)]-beta-D-Man-(1->4)-beta-D-GlcNAc-(1->4)-beta-D-GlcNAc}-L-asparaginyl-[protein] + UDP-N-acetyl-alpha-D-glucosamine = N(4)-{beta-D-GlcNAc-(1->2)-alpha-D-Man-(1->3)-[beta-D-GlcNAc-(1->2)-alpha-D-Man-(1->6)]-beta-D-Man-(1->4)-beta-D-GlcNAc-(1->4)-beta-D-GlcNAc}-L-asparaginyl-[protein] + UDP + H(+) [RHEA:12941]
Member: glycoprotein 6-alpha-L-fucosyltransferase (EC 2.4.1.68). Genes: FUT8 (A0A6J2A040)
  N(4)-{beta-D-GlcNAc-(1->2)-alpha-D-Man-(1->3)-[beta-D-GlcNAc-(1->2)-alpha-D-Man-(1->6)]-beta-D-Man-(1->4)-beta-D-GlcNAc-(1->4)-beta-D-GlcNAc}-L-asparaginyl-[protein] + GDP-beta-L-fucose = an N(4)-{beta-D-GlcNAc-(1->2)-alpha-D-Man-(1->3)-[beta-D-GlcNAc-(1->2)-alpha-D-Man-(1->6)]-beta-D-Man-(1->4)-beta-D-GlcNAc-(1->4)-[alpha-L-Fuc-(1->6)]-beta-D-GlcNAc}-L-asparaginyl-[protein] + GDP + H(+) [RHEA:12985]
Member: UDP-N-acetylglucosamine--dolichyl-phosphate N-acetylglucosaminephosphotransferase (EC 2.7.8.15). Genes: DPAGT1 (A0A6J0A285)
  a di-trans,poly-cis-dolichyl phosphate + UDP-N-acetyl-alpha-D-glucosamine = an N-acetyl-alpha-D-glucosaminyl-diphospho-di-trans,poly-cis-dolichol + UMP [RHEA:13289]
Member: dolichyldiphosphatase (EC 3.6.1.43). Genes: DOLPP1 (A0A6J1XFA4)
  a di-trans,poly-cis-dolichyl diphosphate + H2O = a di-trans,poly-cis-dolichyl phosphate + phosphate + H(+) [RHEA:14385]
Member: xylosylprotein 4-beta-galactosyltransferase (EC 2.4.1.133). Genes: B4GALT7 (A0A6J2AS41)
  3-O-(beta-D-xylosyl)-L-seryl-[protein] + UDP-alpha-D-galactose = 3-O-(beta-D-galactosyl-(1->4)-beta-D-xylosyl)-L-seryl-[protein] + UDP + H(+) [RHEA:15297]
Member: N-acetylgalactosaminide beta-1,3-galactosyltransferase (EC 2.4.1.122). Genes: C1GALT1 (A0A6J2AGR4)
  an N-acetyl-alpha-D-galactosaminyl derivative + UDP-alpha-D-galactose = a beta-D-galactosyl-(1->3)-N-acetyl-alpha-D-galactosaminyl derivative + UDP + H(+) [RHEA:15621]
  a 3-O-[N-acetyl-alpha-D-galactosaminyl]-L-threonyl-[protein] + UDP-alpha-D-galactose = a 3-O-[beta-D-galactosyl-(1->3)-N-acetyl-alpha-D-galactosaminyl]-L-threonyl-[protein] + UDP + H(+) [RHEA:56196]
  a 3-O-[N-acetyl-alpha-D-galactosaminyl]-L-seryl-[protein] + UDP-alpha-D-galactose = a 3-O-[beta-D-galactosyl-(1->3)-N-acetyl-alpha-D-galactosaminyl]-L-seryl-[protein] + UDP + H(+) [RHEA:56200]
Member: N-acetylgalactosaminide beta-1,3-galactosyltransferase (EC 2.4.1.122). Genes: C1GALT1 (A0A6J2ACT1)
  an N-acetyl-alpha-D-galactosaminyl derivative + UDP-alpha-D-galactose = a beta-D-galactosyl-(1->3)-N-acetyl-alpha-D-galactosaminyl derivative + UDP + H(+) [RHEA:15621]
  a 3-O-[N-acetyl-alpha-D-galactosaminyl]-L-seryl-[protein] + UDP-alpha-D-galactose = a 3-O-[beta-D-galactosyl-(1->3)-N-acetyl-alpha-D-galactosaminyl]-L-seryl-[protein] + UDP + H(+) [RHEA:56200]
  a 3-O-[N-acetyl-alpha-D-galactosaminyl]-L-threonyl-[protein] + UDP-alpha-D-galactose = a 3-O-[beta-D-galactosyl-(1->3)-N-acetyl-alpha-D-galactosaminyl]-L-threonyl-[protein] + UDP + H(+) [RHEA:56196]
Member: alpha-1,6-mannosyl-glycoprotein 6-beta-N-acetylglucosaminyltransferase (EC 2.4.1.155). Genes: MGAT5B (A0A6J1YTW6)
  N(4)-{beta-D-GlcNAc-(1->2)-[beta-D-GlcNAc-(1->4)]-alpha-D-Man-(1->3)-[beta-D-GlcNAc-(1->2)-alpha-D-Man-(1->6)]-beta-D-Man-(1->4)-beta-D-GlcNAc-(1->4)-beta-D-GlcNAc}-L-asparaginyl-[protein] + UDP-N-acetyl-alpha-D-glucosamine = N(4)-{beta-D-GlcNAc-(1->2)-[beta-D-GlcNAc-(1->4)]-alpha-D-Man-(1->3)-[beta-D-GlcNAc-(1->2)-[beta-D-GlcNAc-(1->6)]-alpha-D-Man-(1->6)]-beta-D-Man-(1->4)-beta-D-GlcNAc-(1->4)-beta-D-GlcNAc}-L-asparaginyl-[protein] + UDP + H(+) [RHEA:16921]
Member: dolichyl-phosphate-mannose--protein mannosyltransferase (EC 2.4.1.109). Genes: POMT1 (A0A6J1XFG0)
  a di-trans,poly-cis-dolichyl beta-D-mannosyl phosphate + L-seryl-[protein] = 3-O-(alpha-D-mannosyl)-L-seryl-[protein] + a di-trans,poly-cis-dolichyl phosphate + H(+) [RHEA:17377]
  a di-trans,poly-cis-dolichyl beta-D-mannosyl phosphate + L-threonyl-[protein] = 3-O-(alpha-D-mannosyl)-L-threonyl-[protein] + a di-trans,poly-cis-dolichyl phosphate + H(+) [RHEA:53396]
Member: N-acetyllactosamine synthase (EC 2.4.1.90); beta-N-acetylglucosaminylglycopeptide beta-1,4-galactosyltransferase (EC 2.4.1.38). Genes: B4GALT1 (A0A6I9ZS92), B4GALT4 (A0A6J1ZGT9)
  N-acetyl-D-glucosamine + UDP-alpha-D-galactose = beta-D-galactosyl-(1->4)-N-acetyl-D-glucosamine + UDP + H(+) [RHEA:17745]
  an N-acetyl-beta-D-glucosaminyl derivative + UDP-alpha-D-galactose = a beta-D-galactosyl-(1->4)-N-acetyl-beta-D-glucosaminyl derivative + UDP + H(+) [RHEA:22932]
  a neolactoside IV(3)-beta-GlcNAc-nLc4Cer + UDP-alpha-D-galactose = a neolactoside nLc6Cer + UDP + H(+) [RHEA:62548]
  a beta-D-glucosylceramide + UDP-alpha-D-galactose = a beta-D-galactosyl-(1->4)-beta-D-glucosyl-(1<->1)-ceramide + UDP + H(+) [RHEA:62552]
Member: N-acetyllactosamine synthase (EC 2.4.1.90); beta-N-acetylglucosaminylglycopeptide beta-1,4-galactosyltransferase (EC 2.4.1.38). Genes: B4GALT2 (A0A6I9ZMM6), B4GALT4 (A0A6J1ZJ76)
  N-acetyl-D-glucosamine + UDP-alpha-D-galactose = beta-D-galactosyl-(1->4)-N-acetyl-D-glucosamine + UDP + H(+) [RHEA:17745]
  an N-acetyl-beta-D-glucosaminyl derivative + UDP-alpha-D-galactose = a beta-D-galactosyl-(1->4)-N-acetyl-beta-D-glucosaminyl derivative + UDP + H(+) [RHEA:22932]
  a beta-D-glucosylceramide + UDP-alpha-D-galactose = a beta-D-galactosyl-(1->4)-beta-D-glucosyl-(1<->1)-ceramide + UDP + H(+) [RHEA:62552]
  a neolactoside IV(3)-beta-GlcNAc-nLc4Cer + UDP-alpha-D-galactose = a neolactoside nLc6Cer + UDP + H(+) [RHEA:62548]
Member: N-acetyllactosamine synthase (EC 2.4.1.90); neolactotriaosylceramide beta-1,4-galactosyltransferase (EC 2.4.1.275); beta-N-acetylglucosaminylglycopeptide beta-1,4-galactosyltransferase (EC 2.4.1.38). Genes: B4GALT3 (A0A6J1YI31)
  N-acetyl-D-glucosamine + UDP-alpha-D-galactose = beta-D-galactosyl-(1->4)-N-acetyl-D-glucosamine + UDP + H(+) [RHEA:17745]
  a beta-D-GlcNAc-(1->3)-beta-D-Gal-(1->4)-beta-D-Glc-(1<->1)-Cer(d18:1(4E)) + UDP-alpha-D-galactose = a neolactoside nLc4Cer(d18:1(4E)) + UDP + H(+) [RHEA:31499]
  an N-acetyl-beta-D-glucosaminyl derivative + UDP-alpha-D-galactose = a beta-D-galactosyl-(1->4)-N-acetyl-beta-D-glucosaminyl derivative + UDP + H(+) [RHEA:22932]
  a beta-D-glucosylceramide + UDP-alpha-D-galactose = a beta-D-galactosyl-(1->4)-beta-D-glucosyl-(1<->1)-ceramide + UDP + H(+) [RHEA:62552]
  a neolactoside IV(3)-beta-GlcNAc-nLc4Cer + UDP-alpha-D-galactose = a neolactoside nLc6Cer + UDP + H(+) [RHEA:62548]
Member: N-acetylglucosaminyl-proteoglycan 4-beta-glucuronosyltransferase (EC 2.4.1.225). Genes: EXT1 (A0A6I9ZPW6)
  3-O-{alpha-D-GlcNAc-[(1->4)-beta-D-GlcA-(1->4)-alpha-D-GlcNAc](n)-(1->4)-beta-D-GlcA-(1->3)-beta-D-Gal-(1->3)-beta-D-Gal-(1->4)-beta-D-Xyl}-L-seryl-[protein] + UDP-alpha-D-glucuronate = 3-O-{[(1->4)-beta-D-GlcA-(1->4)-alpha-D-GlcNAc](n+1)-(1->4)-beta-D-GlcA-(1->3)-beta-D-Gal-(1->3)-beta-D-Gal-(1->4)-beta-D-Xyl}-L-seryl-[protein] + UDP + H(+) [RHEA:20908]
Member: dolichyl-phosphate beta-D-mannosyltransferase (EC 2.4.1.83). Genes: DPM1 (A0A6J0A1L9)
  a di-trans,poly-cis-dolichyl phosphate + GDP-alpha-D-mannose = a di-trans,poly-cis-dolichyl beta-D-mannosyl phosphate + GDP [RHEA:21184]
Member: dolichyl-diphosphooligosaccharide--protein glycotransferase (EC 2.4.99.18). Genes: STT3A (A0A6I9ZRL0), STT3B (A0A6J1XW56)
  a di-trans,poly-cis-dolichyl diphosphooligosaccharide + L-asparaginyl-[protein] = N(4)-(oligosaccharide-(1->4)-N-acetyl-beta-D-glucosaminyl-(1->4)-N-acetyl-beta-D-glucosaminyl)-L-asparaginyl-[protein] + a di-trans,poly-cis-dolichyl diphosphate + H(+) [RHEA:22980]
Member: galactosylgalactosylxylosylprotein 3-beta-glucuronosyltransferase (EC 2.4.1.135). Genes: B3GAT1 (A0A6I9ZSV4), B3GAT3 (A0A6J1Y8X3), B3GAT2 (A0A6J1Z937)
  3-O-(beta-D-galactosyl-(1->3)-beta-D-galactosyl-(1->4)-beta-D-xylosyl)-L-seryl-[protein] + UDP-alpha-D-glucuronate = 3-O-(beta-D-GlcA-(1->3)-beta-D-Gal-(1->3)-beta-D-Gal-(1->4)-beta-D-Xyl)-L-seryl-[protein] + UDP + H(+) [RHEA:24168]
Member: GDP-Man:Man2GlcNAc2-PP-dolichol alpha-1,6-mannosyltransferase (EC 2.4.1.257); GDP-Man:Man1GlcNAc2-PP-dolichol alpha-1,3-mannosyltransferase (EC 2.4.1.132). Genes: ALG2 (A0A6J1XSD5)
  an alpha-D-Man-(1->3)-beta-D-Man-(1->4)-beta-D-GlcNAc-(1->4)-alpha-D-GlcNAc-diphospho-di-trans,poly-cis-dolichol + GDP-alpha-D-mannose = an alpha-D-Man-(1->3)-[alpha-D-Man-(1->6)]-beta-D-Man-(1->4)-beta-D-GlcNAc-(1->4)-alpha-D-GlcNAc-diphospho-di-trans,poly-cis-dolichol + GDP + H(+) [RHEA:29519]
  a beta-D-Man-(1->4)-beta-D-GlcNAc-(1->4)-alpha-D-GlcNAc-diphospho-di-trans,poly-cis-dolichol + GDP-alpha-D-mannose = an alpha-D-Man-(1->3)-beta-D-Man-(1->4)-beta-D-GlcNAc-(1->4)-alpha-D-GlcNAc-diphospho-di-trans,poly-cis-dolichol + GDP + H(+) [RHEA:29515]
Member: GDP-Man:Man3GlcNAc2-PP-dolichol alpha-1,2-mannosyltransferase (EC 2.4.1.131). Genes: ALG11 (A0A6I9ZRJ1)
  an alpha-D-Man-(1->3)-[alpha-D-Man-(1->6)]-beta-D-Man-(1->4)-beta-D-GlcNAc-(1->4)-alpha-D-GlcNAc-diphospho-di-trans,poly-cis-dolichol + 2 GDP-alpha-D-mannose = an alpha-D-Man-(1->2)-alpha-D-Man-(1->2)-alpha-D-Man-(1->3)-[alpha-D-Man-(1->6)]-beta-D-Man-(1->4)-beta-D-GlcNAc-(1->4)-alpha-D-GlcNAc-diphospho-di-trans,poly-cis-dolichol + 2 GDP + 2 H(+) [RHEA:29523]
Member: dolichyl-P-Man:Man7GlcNAc2-PP-dolichol alpha-1,6-mannosyltransferase (EC 2.4.1.260). Genes: ALG12 (A0A6J2A8L5)
  an alpha-D-Man-(1->2)-alpha-D-Man-(1->2)-alpha-D-Man-(1->3)-[alpha-D-Man-(1->2)-alpha-D-Man-(1->3)-alpha-D-Man-(1->6)]-beta-D-Man-(1->4)-beta-D-GlcNAc-(1->4)-alpha-D-GlcNAc-diphospho-di-trans,poly-cis-dolichol + a di-trans,poly-cis-dolichyl beta-D-mannosyl phosphate = an alpha-D-Man-(1->2)-alpha-D-Man-(1->2)-alpha-D-Man-(1->3)-[alpha-D-Man-(1->2)-alpha-D-Man-(1->3)-[alpha-D-Man-(1->6)]-alpha-D-Man-(1->6)]-beta-D-Man-(1->4)-beta-D-GlcNAc-(1->4)-alpha-D-GlcNAc-diphospho-di-trans,poly-cis-dolichol + a di-trans,poly-cis-dolichyl phosphate + H(+) [RHEA:29535]
Member: dolichyl-P-Glc:Man9GlcNAc2-PP-dolichol alpha-1,3-glucosyltransferase (EC 2.4.1.267). Genes: ALG6 (A0A6J0A251)
  an alpha-D-Man-(1->2)-alpha-D-Man-(1->2)-alpha-D-Man-(1->3)-[alpha-D-Man-(1->2)-alpha-D-Man-(1->3)-[alpha-D-Man-(1->2)-alpha-D-Man-(1->6)]-alpha-D-Man-(1->6)]-beta-D-Man-(1->4)-beta-D-GlcNAc-(1->4)-alpha-D-GlcNAc-diphospho-di-trans,poly-cis-dolichol + a di-trans,poly-cis-dolichyl beta-D-glucosyl phosphate = an alpha-D-Glc-(1->3)-alpha-D-Man-(1->2)-alpha-D-Man-(1->2)-alpha-D-Man-(1->3)-[alpha-D-Man-(1->2)-alpha-D-Man-(1->3)-[alpha-D-Man-(1->2)-alpha-D-Man-(1->6)]-alpha-D-Man-(1->6)]-beta-D-Man-(1->4)-beta-D-GlcNAc-(1->4)-alpha-D-GlcNAc-diphospho-di-trans,poly-cis-dolichol + a di-trans,poly-cis-dolichyl phosphate + H(+) [RHEA:30635]
Member: glucosylceramide beta-1,4-galactosyltransferase (EC 2.4.1.274). Genes: B4GALT6 (A0A6J0A202), B4GALT5 (A0A6J1YC76)
  a beta-D-glucosyl-(1<->1')-N-acylsphing-4-enine + UDP-alpha-D-galactose = a beta-D-Gal-(1->4)-beta-D-Glc-(1<->1)-Cer(d18:1(4E)) + UDP + H(+) [RHEA:31495]
Member: protein O-mannose beta-1,4-N-acetylglucosaminyltransferase (EC 2.4.1.312). Genes: POMGNT2 (A0A6J1XVM7)
  3-O-(alpha-D-mannosyl)-L-threonyl-[protein] + UDP-N-acetyl-alpha-D-glucosamine = 3-O-(N-acetyl-beta-D-glucosaminyl-(1->4)-alpha-D-mannosyl)-L-threonyl-[protein] + UDP + H(+) [RHEA:37663]
Member. Genes: B4GAT1 (A0A6I9ZLZ2)
  3-O-[beta-D-Xyl-(1->4)-Rib-ol-P-Rib-ol-P-3-beta-D-GalNAc-(1->3)-beta-D-GlcNAc-(1->4)-(O-6-P-alpha-D-Man)]-Thr-[protein] + UDP-alpha-D-glucuronate = 3-O-[beta-D-GlcA-(1->3)-beta-D-Xyl-(1->4)-Rib-ol-P-Rib-ol-P-3-beta-D-GalNAc-(1->3)-beta-D-GlcNAc-(1->4)-(O-6-P-alpha-D-Man)]-Thr-[protein] + UDP + H(+) [RHEA:46860]
Member: type 2 galactoside alpha-(1,2)-fucosyltransferase (EC 2.4.1.344); type 1 galactoside alpha-(1,2)-fucosyltransferase (EC 2.4.1.69). Genes: FUT1 (A0A6J1XMR6)
  a ganglioside GM1 + GDP-beta-L-fucose = a ganglioside Fuc-GM1 + GDP + H(+) [RHEA:48292]
  a ganglioside GA1 + GDP-beta-L-fucose = a ganglioside Fuc-GA1 + GDP + H(+) [RHEA:48320]
  beta-D-galactosyl-(1->3)-N-acetyl-D-galactosamine + GDP-beta-L-fucose = alpha-L-fucosyl-(1->2)-beta-D-galactosyl-(1->3)-N-acetyl-D-galactosamine + GDP + H(+) [RHEA:62964]
  a beta-D-galactosyl-(1->4)-N-acetyl-beta-D-glucosaminyl derivative + GDP-beta-L-fucose = an alpha-L-Fuc-(1->2)-beta-D-Gal-(1->4)-beta-D-GlcNAc derivative + GDP + H(+) [RHEA:50668]
  a neolactoside nLc4Cer(d18:1(4E)) + GDP-beta-L-fucose = a neolactoside IV(2)-alpha-Fuc-nLc4Cer(d18:1(4E)) + GDP + H(+) [RHEA:48304]
  a beta-D-Gal-(1->3)-beta-D-GlcNAc-(1->3)-beta-D-Gal-(1->4)-beta-D-Glc-(1<->1')-Cer(d18:1(4E)) + GDP-beta-L-fucose = alpha-L-fucosyl-(1->2)- beta-D-galactosyl-(1->3)-N-acetyl-beta-D-glucosaminyl-(1->3)-beta-D-galactosyl-(1->4)-beta-D-glucosyl-(1<->1')-N-acylsphing-4-enine + GDP + H(+) [RHEA:32175]
Member: polypeptide N-acetylgalactosaminyltransferase (EC 2.4.1.41). Genes: GALNT17 (A0A6I9ZLA4), GALNT12 (A0A6I9ZQM9), GALNT4 (A0A6I9ZV03), GALNT3 (A0A6J0A0R3), GALNT14 (A0A6J1X6L9), GALNT2 (A0A6J1YCM1), GALNT11 (A0A6J1YPG6), GALNT15 (A0A6J1ZJY1), GALNT16 (A0A6J1ZZ22), GALNTL6 (A0A6J2A5P4), GALNT7 (A0A6J2A8K0), GALNT10 (A0A6J2AU18)
  L-threonyl-[protein] + UDP-N-acetyl-alpha-D-galactosamine = a 3-O-[N-acetyl-alpha-D-galactosaminyl]-L-threonyl-[protein] + UDP + H(+) [RHEA:52424]
  L-seryl-[protein] + UDP-N-acetyl-alpha-D-galactosamine = a 3-O-[N-acetyl-alpha-D-galactosaminyl]-L-seryl-[protein] + UDP + H(+) [RHEA:23956]
Member: ditrans,polycis-polyprenyl diphosphate synthase [(2E,6E)-farnesyl diphosphate specific] (EC 2.5.1.87). Genes: NUS1 (A0A6I9ZJK3)
  n isopentenyl diphosphate + (2E,6E)-farnesyl diphosphate = a di-trans,poly-cis-polyprenyl diphosphate + n diphosphate [RHEA:53008]
Member: D-ribitol-5-phosphate cytidylyltransferase (EC 2.7.7.40). Genes: CRPPA (A0A6J2ADA5)
  D-ribulose 5-phosphate + CTP + H(+) = CDP-D-ribulose + diphosphate [RHEA:53612]
  D-ribitol 5-phosphate + CTP + H(+) = CDP-L-ribitol + diphosphate [RHEA:12456]
  D-ribose 5-phosphate + CTP + H(+) = CDP-D-ribose + diphosphate [RHEA:53872]
Member. Genes: POMGNT1 (A0A6J1ZC45)
  3-O-(alpha-D-mannosyl)-L-threonyl-[protein] + UDP-N-acetyl-alpha-D-glucosamine = 3-O-(N-acetyl-beta-D-glucosaminyl-(1->2)-alpha-D-mannosyl)-L-threonyl-[protein] + UDP + H(+) [RHEA:54128]
Member: 4-galactosyl-N-acetylglucosaminide 3-alpha-L-fucosyltransferase (EC 2.4.1.152). Genes: FUT9 (A0A6J1Z6B1)
  an N-acetyl-alpha-neuraminyl-(2->3)-beta-D-galactosyl-(1->4)-N-acetyl-beta-D-glucosaminyl derivative + GDP-beta-L-fucose = an alpha-Neu5Ac-(2->3)-beta-D-Gal-(1->4)-[alpha-L-Fuc-(1->3)]-beta-D-GlcNAc derivative + GDP + H(+) [RHEA:56076]
  a beta-D-galactosyl-(1->4)-N-acetyl-beta-D-glucosaminyl derivative + GDP-beta-L-fucose = a beta-D-galactosyl-(1->4)-[alpha-L-fucosyl-(1->3)]-N-acetyl-beta-D-glucosaminyl derivative + GDP + H(+) [RHEA:14257]
  a neolactoside nLc4Cer + GDP-beta-L-fucose = a neolactoside III(3)-alpha-Fuc-nLc4Cer + GDP + H(+) [RHEA:48376]
  an alpha-Neu5Ac-(2->3)-beta-D-Gal-(1->4)-beta-D-GlcNAc-(1->3)-beta-D-Gal-(1->4)-beta-D-GlcNAc derivative + GDP-beta-L-fucose = an alpha-Neu5Ac-(2->3)-beta-D-Gal-(1->4)-beta-D-GlcNAc-(1->3)-beta-D-Gal-(1->4)-[alpha-L-Fuc-(1->3)]-beta-D-GlcNAc derivative + GDP + H(+) [RHEA:68044]
  an alpha-L-Fuc-(1->2)-beta-D-Gal-(1->4)-beta-D-GlcNAc derivative + GDP-beta-L-fucose = an alpha-L-Fuc-(1->2)-beta-D-Gal-(1->4)-[alpha-L-Fuc-(1->3)]-beta-D-GlcNAc derivative + GDP + H(+) [RHEA:77191]
  alpha-D-galactosyl-(1->3)-beta-D-galactosyl-(1->4)-N-acetyl-beta-D-glucosaminyl-(1->3)-beta-D-galactosyl-(1->4)-beta-D-glucosyl-(1<->1')-ceramide + GDP-beta-L-fucose = a neolactoside IV(3)-alpha-Gal,III(3)-alpha-Fuc-nLc4Cer + GDP + H(+) [RHEA:48380]
  alpha-N-glycoloylneuraminosyl-(2->3)-beta-D-galactosyl-(1->4)-N-acetyl-beta-D-glucosaminyl-(1->3)-beta-D-galactosyl-(1->4)-N-acetyl-beta-D-glucosaminyl-(1->3)-beta-D-galactosyl-(1->4)-beta-D-glucosyl-(1<->1')-ceramide + GDP-beta-L-fucose = alpha-N-glycoloylneuraminosyl-(2->3)-beta-D-galactosyl-(1->4)-N-acetyl-beta-D-glucosaminyl-(1->3)-beta-D-galactosyl-(1->4)-[alpha-L-fucosyl-(1->3)]-N-acetyl-beta-D-glucosaminyl-(1->3)-beta-D-galactosyl-(1->4)-beta-D-glucosyl-(1<->1')-ceramide + GDP + H(+) [RHEA:48388]
  beta-D-Gal-(1->4)-beta-D-GlcNAc-(1->3)-beta-D-Gal-(1->4)-D-Glc + GDP-beta-L-fucose = beta-D-Gal-(1->4)-[alpha-L-Fuc-(1->3)]-beta-D-GlcNAc-(1->3)-beta-D-Gal-(1->4)-D-Glc + GDP + H(+) [RHEA:77187]
Member: 4-galactosyl-N-acetylglucosaminide 3-alpha-L-fucosyltransferase (EC 2.4.1.152); 3-galactosyl-N-acetylglucosaminide 4-alpha-L-fucosyltransferase (EC 2.4.1.65). Genes: FUT6 (A0A6J1YLL4)
  an N-acetyl-alpha-neuraminyl-(2->3)-beta-D-galactosyl-(1->4)-N-acetyl-beta-D-glucosaminyl derivative + GDP-beta-L-fucose = an alpha-Neu5Ac-(2->3)-beta-D-Gal-(1->4)-[alpha-L-Fuc-(1->3)]-beta-D-GlcNAc derivative + GDP + H(+) [RHEA:56076]
  a beta-D-galactosyl-(1->4)-N-acetyl-beta-D-glucosaminyl derivative + GDP-beta-L-fucose = a beta-D-galactosyl-(1->4)-[alpha-L-fucosyl-(1->3)]-N-acetyl-beta-D-glucosaminyl derivative + GDP + H(+) [RHEA:14257]
  an alpha-Neu5Ac-(2->3)-beta-D-Gal-(1->4)-beta-D-GlcNAc-(1->3)-beta-D-Gal-(1->4)-[alpha-L-Fuc-(1->3)]-beta-D-GlcNAc derivative + GDP-beta-L-fucose = an alpha-Neu5Ac-(2->3)-beta-D-Gal-(1->4)-[alpha-L-Fuc-(1->3)]-beta-D-GlcNAc-(1->3)-beta-D-Gal-(1->4)-[alpha-L-Fuc-(1->3)]-beta-D-GlcNAc derivative + GDP + H(+) [RHEA:52864]
  beta-D-galactosyl-(1->4)-N-acetyl-D-glucosamine + GDP-beta-L-fucose = beta-D-galactosyl-(1->4)-[alpha-L-fucosyl-(1->3)]-N-acetyl-D-glucosamine + GDP + H(+) [RHEA:62824]
  a beta-D-galactosyl-(1->3)-N-acetyl-beta-D-glucosaminyl derivative + GDP-beta-L-fucose = a beta-D-galactosyl-(1->3)-[alpha-L-fucosyl-(1->4)]-N-acetyl-beta-D-glucosaminyl derivative + GDP + H(+) [RHEA:23628]
  an alpha-Neu5Ac-(2->3)-beta-D-Gal-(1->3)-D-GlcNAc derivative + GDP-beta-L-fucose = an alpha-Neu5Ac-(2->3)-beta-D-Gal-(1->3)-[alpha-L-Fuc-(1->4)]-beta-D-GlcNAc derivative + GDP + H(+) [RHEA:62904]
Member: 4-galactosyl-N-acetylglucosaminide 3-alpha-L-fucosyltransferase (EC 2.4.1.152). Genes: FUT4 (A0A6J1XSU9)
  an N-acetyl-alpha-neuraminyl-(2->3)-beta-D-galactosyl-(1->4)-N-acetyl-beta-D-glucosaminyl derivative + GDP-beta-L-fucose = an alpha-Neu5Ac-(2->3)-beta-D-Gal-(1->4)-[alpha-L-Fuc-(1->3)]-beta-D-GlcNAc derivative + GDP + H(+) [RHEA:56076]
  a beta-D-galactosyl-(1->4)-N-acetyl-beta-D-glucosaminyl derivative + GDP-beta-L-fucose = a beta-D-galactosyl-(1->4)-[alpha-L-fucosyl-(1->3)]-N-acetyl-beta-D-glucosaminyl derivative + GDP + H(+) [RHEA:14257]
  an alpha-Neu5Ac-(2->3)-beta-D-Gal-(1->4)-beta-D-GlcNAc-(1->3)-beta-D-Gal-(1->4)-beta-D-GlcNAc derivative + GDP-beta-L-fucose = an alpha-Neu5Ac-(2->3)-beta-D-Gal-(1->4)-beta-D-GlcNAc-(1->3)-beta-D-Gal-(1->4)-[alpha-L-Fuc-(1->3)]-beta-D-GlcNAc derivative + GDP + H(+) [RHEA:68044]
  an alpha-Neu5Ac-(2->3)-beta-D-Gal-(1->4)-beta-D-GlcNAc6S derivative + GDP-beta-L-fucose = an alpha-Neu5Ac-(2->3)-beta-D-Gal-(1->4)-[alpha-L-Fuc-(1->3)]-beta-D-GlcNAc6S derivative + GDP + H(+) [RHEA:62004]
Member. Genes: UGGT1 (A0A6I9ZDH0), UGGT2 (A0A6J1ZU25)
  N(4)-(alpha-D-Man-(1->2)-alpha-D-Man-(1->2)-alpha-D-Man-(1->3)-[alpha-D-Man-(1->2)-alpha-D-Man-(1->3)-[alpha-D-Man-(1->2)-alpha-D-Man-(1->6)]-alpha-D-Man-(1->6)]-beta-D-Man-(1->4)-beta-D-GlcNAc-(1->4)-beta-D-GlcNAc)-L-asparaginyl-[protein] (N-glucan mannose isomer 9A1,2,3B1,2,3) + UDP-alpha-D-glucose = N(4)-(alpha-D-Glc-(1->3)-alpha-D-Man-(1->2)-alpha-D-Man-(1->2)-alpha-D-Man-(1->3)-[alpha-D-Man-(1->2)-alpha-D-Man-(1->3)-[alpha-D-Man-(1->2)-alpha-D-Man-(1->6)]-alpha-D-Man-(1->6)]-beta-D-Man-(1->4)-beta-D-GlcNAc-(1->4)-beta-D-GlcNAc)-L-asparaginyl-[protein] + UDP + H(+) [RHEA:61304]
Member: EGF-domain serine xylosyltransferase (EC 2.4.2.63); EGF-domain serine glucosyltransferase (EC 2.4.1.376). Genes: POGLUT3 (A0A6J1XI91), POGLUT2 (A0A6J1ZTW2)
  L-seryl-[EGF-like domain protein] + UDP-alpha-D-xylose = 3-O-(beta-D-xylosyl)-L-seryl-[EGF-like domain protein] + UDP + H(+) [RHEA:62016]
  L-seryl-[EGF-like domain protein] + UDP-alpha-D-glucose = 3-O-(beta-D-glucosyl)-L-seryl-[EGF-like domain protein] + UDP + H(+) [RHEA:58116]
Member: peptide-O-fucosyltransferase (EC 2.4.1.221). Genes: FUT10 (A0A6I9ZGX8), POFUT1 (A0A6I9ZNK8), FUT11 (A0A6J1ZPE1)
  L-seryl-[protein] + GDP-beta-L-fucose = 3-O-(alpha-L-fucosyl)-L-seryl-[protein] + GDP + H(+) [RHEA:63644]
  L-threonyl-[protein] + GDP-beta-L-fucose = 3-O-(alpha-L-fucosyl)-L-threonyl-[protein] + GDP + H(+) [RHEA:70491]
Member: polyprenal reductase (EC 1.3.1.94); 3-oxo-5alpha-steroid 4-dehydrogenase (NADP(+)) (EC 1.3.1.22). Genes: SRD5A3 (A0A6J1Z670)
  a di-trans,poly-cis-dolichal + NADP(+) = a di-trans,poly-cis-polyprenal + NADPH + H(+) [RHEA:80727]
  a 3-oxo-5alpha-steroid + NADP(+) = a 3-oxo-Delta(4)-steroid + NADPH + H(+) [RHEA:54384]
  17beta-hydroxy-5alpha-androstan-3-one + NADP(+) = testosterone + NADPH + H(+) [RHEA:50820]
  androst-4-ene-3,17-dione + NADPH + H(+) = 5alpha-androstan-3,17-dione + NADP(+) [RHEA:50816]
Other members. Genes: DPM2 (A0A6I9ZC05), GALNT6 (A0A6I9ZGC3), GALNT18 (A0A6I9ZLI2), TMTC1 (A0A6I9ZWB0), TMTC3 (A0A6I9ZWF4), GALNT5 (A0A6I9ZWI4), OSTC (A0A6J0A1V0), ALG8 (A0A6J0A1W1), TMTC2 (A0A6J0A3M1), MAGT1 (A0A6J0A716), DAD1 (A0A6J0AA63), DDOST (A0A6J0AAT7), ALG9 (A0A6J1XIK9), B4GALT1 (A0A6J1XRK3), DPM3 (A0A6J1YJ32), RPN1 (A0A6J1YKE6), FUT7 (A0A6J1YQM1), GALNT13 (A0A6J1Z237), POGLUT1 (A0A6J1ZJ82), GALNT15 (A0A6J1ZJK5), TMTC4 (A0A6J1ZWI8), RPN2 (A0A6J2ABE1), B4GALT7 (A0A6J2ARP1), TUSC3 (A0A6J2ASS1)
